Purine and Pyrimidine Biosynthesis in Fervidobacterium changbaicum DSM 17883
Subsystem of EMBL GEMs Fervidobacterium changbaicum DSM 17883, a genome-scale metabolic model of Fervidobacterium changbaicum DSM 17883. It holds 21 reactions and 19 genes.
The model file names no subsystems; reactions are grouped by the subsystem or pathway that their identifiers have in BiGG, VMH, KEGG or MetaCyc, so a group may be only a fragment of its pathway.

1. Adenylosuccinate synthase, EC 6.3.4.4
   L-Aspartate + GTP + IMP -> N6-(1,2-Dicarboxyethyl)-AMP + GDP + 2 H+ + Phosphate  (cytosol)
   Genes: WP_090222057.1

2. Adenylsuccinate lyase, EC 4.3.2.2
   N6-(1,2-Dicarboxyethyl)-AMP <-> AMP + Fumarate  (cytosol)
   Genes: WP_033191645.1

3. Adenylosuccinate lyase, EC 4.3.2.2
   (S)-2-[5-Amino-1-(5-phospho-D-ribosyl)imidazole-4-carboxamido]succinate <-> 5-Amino-1-(5-Phospho-D-ribosyl)imidazole-4-carboxamide + Fumarate  (cytosol)
   Genes: WP_033191645.1

4. Phosphoribosylaminoimidazolecarboxamide formyltransferase, EC 2.1.2.3
   10-Formyltetrahydrofolate + 5-Amino-1-(5-Phospho-D-ribosyl)imidazole-4-carboxamide <-> 5-Formamido-1-(5-phospho-D-ribosyl)imidazole-4-carboxamide + 5,6,7,8-Tetrahydrofolate  (cytosol)
   Genes: WP_033192077.1 or WP_090223286.1

5. IMP cyclohydrolase, EC 3.5.4.10
   H2O + IMP <-> 5-Formamido-1-(5-phospho-D-ribosyl)imidazole-4-carboxamide  (cytosol)
   Genes: WP_033192077.1 or WP_090223286.1

6. Phosphoribosylglycinamide formyltransferase, EC 2.1.2.2
   10-Formyltetrahydrofolate + N1-(5-Phospho-D-ribosyl)glycinamide <-> N2-Formyl-N1-(5-phospho-D-ribosyl)glycinamide + H+ + 5,6,7,8-Tetrahydrofolate  (cytosol)

7. Phosphoribosylformylglycinamidine synthase, EC 6.3.5.3
   ATP + N2-Formyl-N1-(5-phospho-D-ribosyl)glycinamide + L-Glutamine + H2O -> ADP + 2-(Formamido)-N1-(5-phospho-D-ribosyl)acetamidine + L-Glutamate + H+ + Phosphate  (cytosol)
   Genes: WP_033191991.1 and WP_033191992.1 and WP_033191993.1

8. Phosphoribosylaminoimidazole synthase, EC 6.3.3.1
   ATP + 2-(Formamido)-N1-(5-phospho-D-ribosyl)acetamidine -> ADP + 5-amino-1-(5-phospho-D-ribosyl)imidazole + 2 H+ + Phosphate  (cytosol)
   Genes: WP_090223283.1

9. Aspartate carbamoyltransferase, EC 2.1.3.2
   L-Aspartate + Carbamoyl phosphate -> N-Carbamoyl-L-aspartate + H+ + Phosphate  (cytosol)
   Genes: WP_090222813.1

10. Dihydroorotase, EC 3.5.2.3
   (S)-Dihydroorotate + H2O <-> N-Carbamoyl-L-aspartate + H+  (cytosol)
   Genes: WP_033190999.1 or WP_033191070.1

11. CTP synthase (glutamine), EC 6.3.4.2
   ATP + L-Glutamine + H2O + UTP -> ADP + CTP + L-Glutamate + 2 H+ + Phosphate  (cytosol)
   Genes: WP_090222409.1

12. Dihydoorotic acid dehydrogenase  irreversible, EC 1.3.99.11
   (S)-Dihydroorotate + O2 -> Hydrogen peroxide + Orotate  (cytosol)

13. Orotate phosphoribosyltransferase, EC 2.4.2.10
   Orotidine 5'-phosphate + Diphosphate <-> Orotate + 5-Phospho-alpha-D-ribose 1-diphosphate  (cytosol)
   Genes: WP_033190997.1

14. Glutamine phosphoribosyldiphosphate amidotransferase, EC 2.4.2.14
   L-Glutamine + H2O + 5-Phospho-alpha-D-ribose 1-diphosphate -> L-Glutamate + Diphosphate + 5-Phospho-beta-D-ribosylamine  (cytosol)
   Genes: WP_090223297.1

15. Phosphoribosylglycinamide synthase, EC 6.3.4.13
   ATP + Glycine + 5-Phospho-beta-D-ribosylamine <-> ADP + N1-(5-Phospho-D-ribosyl)glycinamide + H+ + Phosphate  (cytosol)
   Genes: WP_090223284.1

16. GAR transformylase-T, EC 2.1.2.-
   ATP + Formate + N1-(5-Phospho-D-ribosyl)glycinamide -> ADP + N2-Formyl-N1-(5-phospho-D-ribosyl)glycinamide + H+ + Phosphate  (cytosol)

17. IMP dehydrogenase, EC 1.1.1.205
   H2O + IMP + Nicotinamide adenine dinucleotide -> H+ + Nicotinamide adenine dinucleotide - reduced + Xanthosine 5'-phosphate  (cytosol)
   Genes: WP_090222852.1

18. GMP synthase, EC 6.3.5.2
   ATP + Ammonium + Xanthosine 5'-phosphate -> AMP + GMP + 2 H+ + Diphosphate  (cytosol)
   Genes: WP_090223132.1

19. GMP synthase, EC 6.3.5.2
   ATP + L-Glutamine + H2O + Xanthosine 5'-phosphate -> AMP + L-Glutamate + GMP + 2 H+ + Diphosphate  (cytosol)
   Genes: WP_090223132.1

20. Orotidine-5'-phosphate decarboxylase, EC 4.1.1.23
   H+ + Orotidine 5'-phosphate -> CO2 + UMP  (cytosol)
   Genes: WP_052107034.1

21. Phosphoribosylaminoimidazolesuccinocarboxamide synthase, EC 6.3.2.6
   5-amino-1-(5-phospho-D-ribosyl)imidazole-4-carboxylate + L-Aspartate + ATP -> (S)-2-[5-Amino-1-(5-phospho-D-ribosyl)imidazole-4-carboxamido]succinate + ADP + H+ + Phosphate  (cytosol)
   Genes: WP_033191990.1

Genes: WP_033191645.1, WP_090222057.1, WP_033192077.1, WP_090223286.1, WP_090222813.1, WP_090222409.1, WP_033190999.1, WP_033191070.1, WP_090223297.1, WP_090223132.1, WP_090222852.1, WP_052107034.1, WP_033190997.1, WP_090223284.1, WP_090223283.1, WP_033191990.1, WP_033191991.1, WP_033191992.1, WP_033191993.1